EMBL GEMs Cephaloticoccus primus CAG34: Alanine and Aspartate Metabolism
Organism: Cephaloticoccus primus CAG34
5 reactions and 7 genes.
The model file names no subsystems; reactions are grouped by the subsystem or pathway that their identifiers have in BiGG, VMH, KEGG or MetaCyc, so a group may be only a fragment of its pathway.

- L-Alanine ⇌ D-Alanine in the cytosol. Alanine racemase (EC 5.1.1.1), encoded by WP_068629618.1.
- 2-Oxoglutarate + L-Alanine ⇌ L-Glutamate + Pyruvate in the cytosol. L-alanine transaminase (EC 2.6.1.2), encoded by WP_068630698.1 or WP_082780883.1.
- 2-Oxoglutarate + L-Aspartate ⇌ L-Glutamate + Oxaloacetate in the cytosol. Aspartate transaminase (EC 2.6.1.1), encoded by WP_068629408.1 or WP_068630518.1 or WP_068630698.1.
- L-Aspartate + ATP + L-Glutamine + H2O → AMP + L-Asparagine + L-Glutamate + H+ + Diphosphate in the cytosol. Asparagine synthase (glutamine-hydrolysing) (EC 6.3.5.4), encoded by WP_082780859.1.
- L-Aspartate + H2O + O2 → Hydrogen peroxide + Ammonium + Oxaloacetate in the cytosol. L-aspartate oxidase (EC 1.4.3.2), encoded by WP_068628247.1.

Genes: WP_068629618.1, WP_068630698.1, WP_082780883.1, WP_082780859.1, WP_068628247.1, WP_068629408.1, WP_068630518.1